A KEGG organism pathway
Organism: Mycolicibacillus parakoreensis (Prokaryotes > Bacteria > Actinomycetota > Mycolicibacillus)
The steps and any description are KEGG's general ones. This genome's genes are matched to them by orthology.
Only part of this genome's gene assignments is listed here.

## Genes
- mnmA (MIU77_12885): tRNA-uridine 2-sulfurtransferase [K00566; EC 2.8.1.13]
- MIU77_02860: sulfurtransferase [K01011; EC 2.8.1.1, 2.8.1.2]
- MIU77_05335: sulfurtransferase [K01011; EC 2.8.1.1, 2.8.1.2]
- MIU77_14145: sulfurtransferase [K01011; EC 2.8.1.1, 2.8.1.2]
- thiS (MIU77_16620): sulfur carrier protein [K03154]
- moaC (MIU77_03160): cyclic pyranopterin monophosphate synthase [K03637; EC 4.6.1.17]
- moaA (MIU77_03185): GTP 3',8-cyclase [K03639; EC 4.1.99.22]
- moeZ (MIU77_13680): sulfur-carrier protein adenylyltransferase/sulfurtransferase [K21147; EC 2.7.7.80, 2.7.7.-, 2.8.1.11, 2.8.1.-]

Name of this pathway: Sulfur relay system - Mycolicibacillus parakoreensis
KEGG pathway mpak04122
Class: Genetic Information Processing > Folding, sorting and degradation
